# Pyrimidine metabolism - Corynebacterium falsenii
KEGG pathway cfn00240
Organism: Corynebacterium falsenii (Prokaryotes > Bacteria > Actinomycetota > Corynebacterium)
Genes are placed on KEGG's reference pathway by orthology. The organism may not use every step.
Class: Metabolism > Nucleotide metabolism

Pyrimidine deoxyribonucleotide biosynthesis, UDP => dTTP (module M00938, complete in this genome):
Step 1: UDP => dUDP. dUDP + Thioredoxin disulfide + H2O <=> Thioredoxin + UDP (R02018, EC 1.17.4.1). Catalysed by ribonucleoside-diphosphate reductase alpha chain: CFAL_02920; ribonucleoside-diphosphate reductase beta chain: CFAL_02930.
Step 2: dUDP <=> dUTP. ATP + dUDP <=> ADP + dUTP (R02331, EC 2.7.4.6). Catalysed by nucleoside-diphosphate kinase: CFAL_03270.
Step 3: dUTP => dUMP. dUTP + H2O <=> dUMP + Diphosphate (R02100, EC 3.6.1.23). Catalysed by dUTP diphosphatase: CFAL_06055.
Step 4: dUMP => dTMP. dUMP + 5,10-Methylenetetrahydrofolate <=> Dihydrofolate + dTMP (R02101, EC 2.1.1.45). Catalysed by thymidylate synthase: CFAL_02690. Alternatively: 5,10-Methylenetetrahydrofolate + dUMP + NADPH + H+ <=> Tetrahydrofolate + dTMP + NADP+ (R06613, EC 2.1.1.148). Catalysed by thymidylate synthase (FAD): thyX (CFAL_06300).
Step 5: dTMP => dTDP. ATP + dTMP <=> ADP + dTDP (R02094, EC 2.7.4.9). Catalysed by dTMP kinase: CFAL_08940.
Step 6: dTDP <=> dTTP. ATP + dTDP <=> ADP + dTTP (R02093, EC 2.7.4.6). Catalysed by nucleoside-diphosphate kinase: CFAL_03270.

Pyrimidine ribonucleotide biosynthesis, UMP => UDP/UTP,CDP/CTP (module M00052, complete in this genome):
Step 1: UMP <=> UDP. ATP + UMP <=> ADP + UDP (R00158, EC 2.7.4.22). Catalysed by uridylate kinase: CFAL_06525.
Step 2: UDP <=> UTP. ATP + UDP <=> ADP + UTP (R00156, EC 2.7.4.6). Catalysed by nucleoside-diphosphate kinase: CFAL_03270.
Step 3: UTP => CTP. ATP + UTP + Ammonia <=> ADP + Orthophosphate + CTP (R00571, EC 6.3.4.2). Catalysed by CTP synthase: CFAL_04985. Alternatively: ATP + UTP + L-Glutamine + H2O <=> ADP + Orthophosphate + CTP + L-Glutamate (R00573, EC 6.3.4.2). Catalysed by CTP synthase: CFAL_04985.
Step 4: CTP <=> CDP. ATP + CDP <=> ADP + CTP (R00570, EC 2.7.4.6). Catalysed by nucleoside-diphosphate kinase: CFAL_03270.

Deoxyribonucleotide biosynthesis, ADP/GDP/CDP/UDP => dATP/dGTP/dCTP/dUTP (module M00053, complete in this genome):
Step 1: ADP => dADP. dADP + Thioredoxin disulfide + H2O <=> Thioredoxin + ADP (R02017, EC 1.17.4.1). Catalysed by ribonucleoside-diphosphate reductase alpha chain: CFAL_02920; ribonucleoside-diphosphate reductase beta chain: CFAL_02930.
Step 2: dADP => dATP. ATP + dADP <=> ADP + dATP (R01137, EC 2.7.4.6). Catalysed by nucleoside-diphosphate kinase: CFAL_03270.
Step 3: New starting compound: GDP => dGDP. dGDP + Thioredoxin disulfide + H2O <=> GDP + Thioredoxin (R02019, EC 1.17.4.1). Catalysed by ribonucleoside-diphosphate reductase alpha chain: CFAL_02920; ribonucleoside-diphosphate reductase beta chain: CFAL_02930.
Step 4: dGDP => dGTP. ATP + dGDP <=> ADP + dGTP (R01857, EC 2.7.4.6). Catalysed by nucleoside-diphosphate kinase: CFAL_03270.
Step 5: New starting compound: CDP => dCDP. dCDP + Thioredoxin disulfide + H2O <=> Thioredoxin + CDP (R02024, EC 1.17.4.1). Catalysed by ribonucleoside-diphosphate reductase alpha chain: CFAL_02920; ribonucleoside-diphosphate reductase beta chain: CFAL_02930.
Step 6: dCDP <=> dCTP. ATP + dCDP <=> ADP + dCTP (R02326, EC 2.7.4.6). Catalysed by nucleoside-diphosphate kinase: CFAL_03270.
Step 7: New starting compound: UDP => dUDP. Reaction R02018 (CFAL_02920, CFAL_02930), as in step 1 of module M00938.
Step 8: dUDP <=> dUTP. Reaction R02331 (CFAL_03270), as in step 2 of module M00938.

De novo pyrimidine biosynthesis, glutamine (+ PRPP) => UMP (module M00051, partly present):
Step 1: L-Glutamine => Carbamoyl phosphate. 2 ATP + L-Glutamine + HCO3- + H2O <=> 2 ADP + Orthophosphate + L-Glutamate + Carbamoyl phosphate (R00575, EC 6.3.5.5). Catalysed by carbamoyl-phosphate synthase large subunit: CFAL_05725; carbamoyl-phosphate synthase small subunit: CFAL_05730.
Step 2: Carbamoyl phosphate => N-Carbamoyl-L-aspartate. Carbamoyl phosphate + L-Aspartate <=> Orthophosphate + N-Carbamoyl-L-aspartate (R01397, EC 2.1.3.2). Catalysed by aspartate carbamoyltransferase catalytic subunit: CFAL_05740.
Step 3: N-Carbamoyl-L-aspartate <=> (S)-Dihydroorotate. (S)-Dihydroorotate + H2O <=> N-Carbamoyl-L-aspartate (R01993, EC 3.5.2.3). Catalysed by dihydroorotase: pyrC (CFAL_05735).
Step 4: (S)-Dihydroorotate <=> Orotate. (S)-Dihydroorotate + Quinone <=> Orotate + Hydroquinone (R01868, EC 1.3.5.2). Catalysed by dihydroorotate dehydrogenase: CFAL_05390.
Step 5: Orotate + 5-Phospho-alpha-D-ribose 1-diphosphate <=> Orotidine 5'-phosphate. Orotidine 5'-phosphate + Diphosphate <=> Orotate + 5-Phospho-alpha-D-ribose 1-diphosphate (R01870, EC 2.4.2.10). Catalysed by orotate phosphoribosyltransferase: CFAL_01270.
Step 6: Orotidine 5'-phosphate => UMP. Orotidine 5'-phosphate <=> UMP + CO2 (R00965, EC 4.1.1.23). Catalysed by orotidine-5'-phosphate decarboxylase: CFAL_05720.

Further reactions:
  Uracil => UMP. UMP + Diphosphate <=> Uracil + 5-Phospho-alpha-D-ribose 1-diphosphate (R00966, EC 2.4.2.9). Catalysed by uracil phosphoribosyltransferase: CFAL_09210; pyrimidine operon attenuation protein / uracil phosphoribosyltransferase: CFAL_05745.
  UMP => Uridine. UMP + H2O <=> Uridine + Orthophosphate (R00963, EC 3.1.3.5). Catalysed by 5'-nucleotidase: CFAL_05835.
  Uridine => Uracil. Uridine + H2O <=> Uracil + D-Ribose (R01080, EC 3.2.2.3). Catalysed by inosine/uridine nucleosidase: CFAL_11740.
  dUMP => dUDP. ATP + dUMP <=> ADP + dUDP (R02098, EC 2.7.4.9). Catalysed by dTMP kinase: CFAL_08940.
  dUMP => Deoxyuridine. dUMP + H2O <=> Deoxyuridine + Orthophosphate (R02102, EC 3.1.3.5). Catalysed by 5'-nucleotidase: CFAL_05835.
  Deoxyuridine <=> Uracil. Deoxyuridine + Orthophosphate <=> Uracil + 2-Deoxy-D-ribose 1-phosphate (R02484, EC 2.4.2.4). Catalysed by thymidine phosphorylase: CFAL_05060.
  dTMP => Thymidine. dTMP + H2O <=> Thymidine + Orthophosphate (R01569, EC 3.1.3.5). Catalysed by 5'-nucleotidase: CFAL_05835.
  Thymidine <=> Thymine + 2-Deoxy-D-ribose 1-phosphate. Thymidine + Orthophosphate <=> Thymine + 2-Deoxy-D-ribose 1-phosphate (R01570, EC 2.4.2.4). Catalysed by thymidine phosphorylase: CFAL_05060.
  dTTP => dTMP. dTTP + H2O <=> dTMP + Diphosphate (R11323, EC 3.6.1.-). Catalysed by nucleoside triphosphate pyrophosphatase: CFAL_09135.
  UTP => UMP. UTP + H2O <=> UMP + Diphosphate (R00662, EC 3.6.1.-). Catalysed by nucleoside triphosphate pyrophosphatase: CFAL_09135.
  CTP => CMP. CTP + H2O <=> CMP + Diphosphate (R00515, EC 3.6.1.-). Catalysed by nucleoside triphosphate pyrophosphatase: CFAL_09135.
  CMP => Cytidine. CMP + H2O <=> Cytidine + Orthophosphate (R00511, EC 3.1.3.5). Catalysed by 5'-nucleotidase: CFAL_05835.
  dCMP => Deoxycytidine. dCMP + H2O <=> Deoxycytidine + Orthophosphate (R01664, EC 3.1.3.5). Catalysed by 5'-nucleotidase: CFAL_05835.
  2'-Deoxy-5-hydroxymethylcytidine-5'-diphosphate => 2'-Deoxy-5-hydroxymethylcytidine-5'-triphosphate. 2'-Deoxy-5-hydroxymethylcytidine-5'-diphosphate + ATP <=> 2'-Deoxy-5-hydroxymethylcytidine-5'-triphosphate + ADP (R00139, EC 2.7.4.6). Catalysed by nucleoside-diphosphate kinase: CFAL_03270.
  Deoxycytidine => Deoxyuridine. Deoxycytidine + H2O <=> Deoxyuridine + Ammonia (R02485, EC 3.5.4.5). Catalysed by cytidine deaminase: CFAL_05055.
  dCTP => dUTP. dCTP + H2O <=> dUTP + Ammonia (R02325, EC 3.5.4.13). Catalysed by dCTP deaminase: CFAL_01060.
  Cytidine => Uridine. Cytidine + H2O <=> Uridine + Ammonia (R01878, EC 3.5.4.5). Catalysed by cytidine deaminase: CFAL_05055.

Compounds on the reference map, across all species:
UDP; DNA; RNA; CMP; CTP; L-Glutamine; UTP; Urea; beta-Alanine; UMP; Uracil; CDP; 5-Phospho-alpha-D-ribose 1-diphosphate; Carbamoyl phosphate; Thymine; Thymidine; 3-Oxopropanoate; dCMP; Orotate; Uridine; (S)-Dihydroorotate; dTDP; dTMP; dUMP; Cytosine; Malonate; 5,6-Dihydrouracil; N-Carbamoyl-L-aspartate; dCTP; dTTP; dUTP; Cytidine; Deoxyuridine; 2-Deoxy-D-ribose 1-phosphate; dCDP; Barbiturate; Deoxycytidine; 3',5'-Cyclic CMP; 3-Hydroxypropanoate; Orotidine 5'-phosphate; Pseudouridine 5'-phosphate; (R)-3-Amino-2-methylpropanoate; dUDP; 3'-UMP; Carbamate; Pseudouridine; Methylmalonate; 2',3'-Cyclic CMP; 2',3'-Cyclic UMP; 5-Methylcytosine; 3-Ureidopropionate; 5-Hydroxymethyldeoxycytidylate; 5-Methylbarbiturate; 3'-CMP; P1,P4-Bis(5'-uridyl) tetraphosphate; 2'-Deoxy-5-hydroxymethylcytidine-5'-diphosphate; 2'-Deoxy-5-hydroxymethylcytidine-5'-triphosphate; 3-Oxo-3-ureidopropanoate; (Z)-3-Ureidoacrylate peracid; (Z)-3-Peroxyaminoacrylate; Aminoacrylate; Ureidoacrylate; 3-Oxo-3-ureidoisobutyrate; (R)-5,6-Dihydrothymine; (R)-3-Ureidoisobutyrate; 3',5'-Cyclic UMP

Modules complete in this genome:
  Pyrimidine ribonucleotide biosynthesis, UMP => UDP/UTP,CDP/CTP (M00052)
  Deoxyribonucleotide biosynthesis, ADP/GDP/CDP/UDP => dATP/dGTP/dCTP/dUTP (M00053)
  Pyrimidine deoxyribonucleotide biosynthesis, UDP => dTTP (M00938)

Related pathways:
  Pentose phosphate pathway; Arginine biosynthesis; Alanine, aspartate and glutamate metabolism; Valine, leucine and isoleucine degradation; beta-Alanine metabolism
